ecModel_batch_curated (Yeast-Species-GEMs, ec_Kluyveromyces_marxianus_GEM): Glycine, serine and threonine metabolism
Organism: Kluyveromyces marxianus
58 reactions and 31 genes.

1. 4-hydroxy-L-threonine synthase (r_0069), EC 4.2.3.1
   4-(phosphonooxy)-L-threonine + H2O → 4-hydroxy-L-threonine + phosphate  (cytoplasm)
   Genes: THR4 [W0TAG0_KLUMD]

2. alanine glyoxylate aminotransferase (r_0156), EC 2.6.1.44
   glyoxylate + L-alanine → L-glycine + pyruvate  (cytoplasm)
   Genes: AGX1 [W0T562_KLUMD]

3. glycine hydroxymethyltransferase (reversible) (r_0502_REV), EC 2.1.2.1
   5,10-methylenetetrahydrofolate + H2O + L-glycine → L-serine + THF  (cytoplasm)
   Genes: SHM2 [YLR058C]

4. glycine hydroxymethyltransferase (r_0502), EC 2.1.2.1
   L-serine + THF → 5,10-methylenetetrahydrofolate + H2O + L-glycine  (cytoplasm)
   Genes: SHM2 [YLR058C]

5. L-serine deaminase (r_0689), EC 4.3.1.17, 4.3.1.19
   L-serine → ammonium + pyruvate  (cytoplasm)
   Genes: CHA1 [W0T6Q1_KLUMD]

6. L-serine dehydrogenase (r_0690), EC 1.1.1.381
   L-serine + NADP(+) → H+ + L-alpha-formylglycine + NADPH  (cytoplasm)
   Genes: YMR226C [W0TC15_KLUMD]

7. cystathionine beta-synthase (No1) (r_0309No1)
   L-homocysteine + L-serine + 1.292e-05 prot_W0T7F7 → H2O + L-cystathionine  (cytoplasm)
   Genes: CYS4 [W0T7F7_KLUMD]

8. cystathionine g-lyase (r_0310), EC 4.4.1.1
   H2O + L-cystathionine → 2-oxobutanoate + ammonium + L-cysteine  (cytoplasm)
   Genes: CYS3 [W0T5D8_KLUMD]

9. O-succinylhomoserine lyase (L-cysteine) (r_0815), EC 4.4.1.1
   L-cysteine + O-succinyl-L-homoserine → H+ + L-cystathionine + succinate  (cytoplasm)
   Genes: YLL058W or YML082W [W0TEK2_KLUMD] or CYS3 [W0T5D8_KLUMD]

10. O-succinylhomoserine lyase (L-cysteine) (reversible) (r_0815_REV), EC 4.4.1.1
   H+ + L-cystathionine + succinate → L-cysteine + O-succinyl-L-homoserine  (cytoplasm)
   Genes: YLL058W or YML082W [W0TEK2_KLUMD] or CYS3 [W0T5D8_KLUMD]

11. tryptophan synthase (indoleglycerol phosphate) (No1) (r_1055No1)
   1-C-(indol-3-yl)glycerol 3-phosphate + L-serine + 0.012456 prot_W0T8T6 → glyceraldehyde 3-phosphate + H2O + L-tryptophan  (cytoplasm)
   Genes: TRP5 [W0T8T6_KLUMD]

12. sedoheptulose bisphosphatase (r_2126), EC 3.1.3.37
   sedoheptulose 1,7-bisphosphate → phosphate + sedoheptulose 7-phosphate  (cytoplasm)
   Genes: SHB17 [W0TD95_KLUMD]

13. aspartate kinase (No1) (r_0215No1)
   ATP + L-aspartate + 1.2237e-06 prot_W0TC56 → 4-phospho-L-aspartate + ADP  (cytoplasm)
   Genes: HOM3 [W0TC56_KLUMD]

14. aspartate-semialdehyde dehydrogenase (r_0219), EC 1.2.1.11
   4-phospho-L-aspartate + H+ + NADPH → L-aspartate 4-semialdehyde + NADP(+) + phosphate  (cytoplasm)
   Genes: HOM2 [W0TBX9_KLUMD]

15. homoserine dehydrogenase (NADH) (r_0546), EC 1.1.1.3
   H+ + L-aspartate 4-semialdehyde + NADH → L-homoserine + NAD  (cytoplasm)
   Genes: HOM6 [W0TEI5_KLUMD]

16. homoserine kinase (r_0548), EC 2.7.1.39
   ATP + L-homoserine → ADP + H+ + O-phospho-L-homoserine  (cytoplasm)
   Genes: THR1 [W0T8X3_KLUMD]

17. threonine synthase (r_1041), EC 4.2.3.1
   H2O + O-phospho-L-homoserine → L-threonine + phosphate  (cytoplasm)
   Genes: THR4 [W0TAG0_KLUMD]

18. L-threonine deaminase (r_0692), EC 4.3.1.17, 4.3.1.19
   L-threonine → 2-oxobutanoate + ammonium  (cytoplasm)
   Genes: CHA1 [W0T6Q1_KLUMD]

19. threonine aldolase (r_1040), EC 4.1.2.48
   L-threonine → acetaldehyde + L-glycine  (cytoplasm)
   Genes: GLY1 [W0T828_KLUMD]

20. homoserine dehydrogenase (NADP) (r_0547), EC 1.1.1.3
   H+ + L-aspartate 4-semialdehyde + NADPH → L-homoserine + NADP(+)  (cytoplasm)
   Genes: HOM6 [W0TEI5_KLUMD]

21. L-allo-threonine dehydrogenase (r_0676), EC 1.1.1.381
   L-allothreonine + NADP(+) → H+ + L-2-amino-3-oxobutanoate + NADPH  (cytoplasm)
   Genes: YMR226C [W0TC15_KLUMD]

22. L-allo-threonine dehydrogenase (reversible) (r_0676_REV), EC 1.1.1.381
   H+ + L-2-amino-3-oxobutanoate + NADPH → L-allothreonine + NADP(+)  (cytoplasm)
   Genes: YMR226C [W0TC15_KLUMD]

23. L-allo-threonine aldolase (r_0675), EC 4.1.2.48
   L-allothreonine → acetaldehyde + L-glycine  (cytoplasm)
   Genes: GLY1 [W0T828_KLUMD]

24. L-threonine deaminase (No1) (r_0693No1)
   L-threonine [mitochondrion] + 9.6787e-07 prot_W0TDS0 [cytoplasm] → 2-oxobutanoate [mitochondrion] + ammonium [mitochondrion]
   Genes: ILV1 [W0TDS0_KLUMD]

25. tetrahydrofolate aminomethyltransferase (No1) (r_1030No1)
   5,10-methenyl-THF [mitochondrion] + H2O [mitochondrion] + 3.0899e-07 prot_W0TBW1 [cytoplasm] + 3.0899e-07 prot_W0TCR3 [cytoplasm] + 3.0899e-07 prot_W0TD64 [cytoplasm] + 3.0899e-07 prot_W0TFW6 [cytoplasm] → 5-formyltetrahydrofolic acid [mitochondrion] + H+ [mitochondrion]
   Genes: GCV3 [W0TCR3_KLUMD] and GCV1 [W0TBW1_KLUMD] and LPD1 [W0TFW6_KLUMD] and GCV2 [W0TD64_KLUMD]

26. PS synthase (1-16:0, 2-16:1), ER membrane (No1) (r_2446No1)
   CDP-diacylglycerol (1-16:0, 2-16:1) [endoplasmic reticulum membrane] + L-serine [endoplasmic reticulum membrane] + 8.547e-07 prot_W0T5M1 [cytoplasm] → H+ [endoplasmic reticulum membrane] + CMP [endoplasmic reticulum membrane] + phosphatidyl-L-serine (1-16:0, 2-16:1) [endoplasmic reticulum membrane]
   Genes: CHO1 [W0T5M1_KLUMD]

27. PS synthase (1-16:1, 2-16:1), ER membrane (No1) (r_2447No1)
   CDP-diacylglycerol (1-16:1, 2-16:1) [endoplasmic reticulum membrane] + L-serine [endoplasmic reticulum membrane] + 8.547e-07 prot_W0T5M1 [cytoplasm] → H+ [endoplasmic reticulum membrane] + CMP [endoplasmic reticulum membrane] + phosphatidyl-L-serine (1-16:1, 2-16:1) [endoplasmic reticulum membrane]
   Genes: CHO1 [W0T5M1_KLUMD]

28. PS synthase (1-18:0, 2-16:1), ER membrane (No1) (r_2448No1)
   CDP-diacylglycerol (1-18:0, 2-16:1) [endoplasmic reticulum membrane] + L-serine [endoplasmic reticulum membrane] + 8.547e-07 prot_W0T5M1 [cytoplasm] → H+ [endoplasmic reticulum membrane] + CMP [endoplasmic reticulum membrane] + phosphatidyl-L-serine (1-18:0, 2-16:1) [endoplasmic reticulum membrane]
   Genes: CHO1 [W0T5M1_KLUMD]

29. PS synthase (1-18:1, 2-16:1), ER membrane (No1) (r_2449No1)
   CDP-diacylglycerol (1-18:1, 2-16:1) [endoplasmic reticulum membrane] + L-serine [endoplasmic reticulum membrane] + 8.547e-07 prot_W0T5M1 [cytoplasm] → H+ [endoplasmic reticulum membrane] + CMP [endoplasmic reticulum membrane] + phosphatidyl-L-serine (1-18:1, 2-16:1) [endoplasmic reticulum membrane]
   Genes: CHO1 [W0T5M1_KLUMD]

30. PS synthase (1-16:0, 2-18:1), ER membrane (No1) (r_2450No1)
   CDP-diacylglycerol (1-16:0, 2-18:1) [endoplasmic reticulum membrane] + L-serine [endoplasmic reticulum membrane] + 8.547e-07 prot_W0T5M1 [cytoplasm] → H+ [endoplasmic reticulum membrane] + CMP [endoplasmic reticulum membrane] + phosphatidyl-L-serine (1-16:0, 2-18:1) [endoplasmic reticulum membrane]
   Genes: CHO1 [W0T5M1_KLUMD]

31. PS synthase (1-16:1, 2-18:1), ER membrane (No1) (r_2451No1)
   CDP-diacylglycerol (1-16:1, 2-18:1) [endoplasmic reticulum membrane] + L-serine [endoplasmic reticulum membrane] + 8.547e-07 prot_W0T5M1 [cytoplasm] → H+ [endoplasmic reticulum membrane] + CMP [endoplasmic reticulum membrane] + phosphatidyl-L-serine (1-16:1, 2-18:1) [endoplasmic reticulum membrane]
   Genes: CHO1 [W0T5M1_KLUMD]

32. PS synthase (1-18:0, 2-18:1), ER membrane (No1) (r_2452No1)
   CDP-diacylglycerol (1-18:0, 2-18:1) [endoplasmic reticulum membrane] + L-serine [endoplasmic reticulum membrane] + 8.547e-07 prot_W0T5M1 [cytoplasm] → H+ [endoplasmic reticulum membrane] + CMP [endoplasmic reticulum membrane] + phosphatidyl-L-serine (1-18:0, 2-18:1) [endoplasmic reticulum membrane]
   Genes: CHO1 [W0T5M1_KLUMD]

33. PS synthase (1-18:1, 2-18:1), ER membrane (No1) (r_2453No1)
   CDP-diacylglycerol (1-18:1, 2-18:1) [endoplasmic reticulum membrane] + L-serine [endoplasmic reticulum membrane] + 8.547e-07 prot_W0T5M1 [cytoplasm] → H+ [endoplasmic reticulum membrane] + CMP [endoplasmic reticulum membrane] + phosphatidyl-L-serine (1-18:1, 2-18:1) [endoplasmic reticulum membrane]
   Genes: CHO1 [W0T5M1_KLUMD]

34. phosphoserine phosphatase (L-serine) (r_0917), EC 3.1.3.3
   3-phospho-serine + H2O → L-serine + phosphate  (cytoplasm)
   Genes: SER2 [W0TGZ0_KLUMD]

35. phosphoserine transaminase (r_0918), EC 2.6.1.52
   3-phospho-hydroxypyruvate + L-glutamate → 2-oxoglutarate + 3-phospho-serine  (cytoplasm)
   Genes: SER1 [W0T2P5_KLUMD]

36. 5-aminolevulinate synthase (No1) (r_0081No1)
   H+ [mitochondrion] + L-glycine [mitochondrion] + succinyl-CoA [mitochondrion] + 0.00042215 prot_W0T8W7 [cytoplasm] → 5-aminolevulinate [mitochondrion] + CO2 [mitochondrion] + CoA [mitochondrion]
   Genes: HEM1 [W0T8W7_KLUMD]

37. diphosphoglyceromutase (No1) (r_0356No1)
   1,3-bisphospho-D-glycerate + 5.2411e-07 prot_W0T6W1 → 2,3-bisphospho-D-glyceric acid + H+  (cytoplasm)
   Genes: GPM1 [W0T6W1_KLUMD]

38. diphosphoglyceromutase (reversible) (No1) (r_0356_REVNo1)
   2,3-bisphospho-D-glyceric acid + H+ + 5.2411e-07 prot_W0T6W1 → 1,3-bisphospho-D-glycerate  (cytoplasm)
   Genes: GPM1 [W0T6W1_KLUMD]

39. glycine cleavage system (No1) (r_0501No1)
   L-glycine [mitochondrion] + NAD [mitochondrion] + THF [mitochondrion] + 3.0899e-07 prot_W0TBW1 [cytoplasm] + 3.0899e-07 prot_W0TCR3 [cytoplasm] + 3.0899e-07 prot_W0TD64 [cytoplasm] + 3.0899e-07 prot_W0TFW6 [cytoplasm] → 5,10-methylenetetrahydrofolate [mitochondrion] + ammonium [mitochondrion] + CO2 [mitochondrion] + NADH [mitochondrion]
   Genes: GCV3 [W0TCR3_KLUMD] and GCV1 [W0TBW1_KLUMD] and LPD1 [W0TFW6_KLUMD] and GCV2 [W0TD64_KLUMD]

40. glycine hydroxymethyltransferase (reversible) (No1) (r_0503_REVNo1)
   5,10-methylenetetrahydrofolate [mitochondrion] + H2O [mitochondrion] + L-glycine [mitochondrion] + 1.7581e-05 prot_W0TF11 [cytoplasm] → L-serine [mitochondrion] + THF [mitochondrion]
   Genes: SHM1 [W0TF11_KLUMD]

41. glycine hydroxymethyltransferase (No1) (r_0503No1)
   L-serine [mitochondrion] + THF [mitochondrion] + 1.8519e-05 prot_W0TF11 [cytoplasm] → 5,10-methylenetetrahydrofolate [mitochondrion] + H2O [mitochondrion] + L-glycine [mitochondrion]
   Genes: SHM1 [W0TF11_KLUMD]

42. glycine-cleavage complex (lipoamide) (No1) (r_0504No1)
   H+ [mitochondrion] + L-glycine [mitochondrion] + lipoamide [mitochondrion] + 4.2801e-07 prot_W0TBW1 [cytoplasm] + 4.2801e-07 prot_W0TCR3 [cytoplasm] + 4.2801e-07 prot_W0TD64 [cytoplasm] + 4.2801e-07 prot_W0TFW6 [cytoplasm] → CO2 [mitochondrion] + S(8)-aminomethyldihydrolipoamide [mitochondrion]
   Genes: GCV3 [W0TCR3_KLUMD] and GCV1 [W0TBW1_KLUMD] and LPD1 [W0TFW6_KLUMD] and GCV2 [W0TD64_KLUMD]

43. glycine-cleavage system (lipoamide) (No1) (r_0509No1)
   S(8)-aminomethyldihydrolipoamide [mitochondrion] + THF [mitochondrion] + 3.0899e-07 prot_W0TBW1 [cytoplasm] + 3.0899e-07 prot_W0TCR3 [cytoplasm] + 3.0899e-07 prot_W0TD64 [cytoplasm] + 3.0899e-07 prot_W0TFW6 [cytoplasm] → 5,10-methylenetetrahydrofolate [mitochondrion] + ammonium [mitochondrion] + dihydrolipoamide [mitochondrion]
   Genes: GCV3 [W0TCR3_KLUMD] and GCV1 [W0TBW1_KLUMD] and LPD1 [W0TFW6_KLUMD] and GCV2 [W0TD64_KLUMD]

44. glycine-cleavage complex (lipoamide) (arm) (arm_r_0505)
   dihydrolipoamide + NAD → pmet_r_0505  (mitochondrion)
   Genes: (GCV3 [W0TCR3_KLUMD] and GCV1 [W0TBW1_KLUMD] and LPD1 [W0TFW6_KLUMD] and GCV2 [W0TD64_KLUMD]) or (KGD2 [W0TBX1_KLUMD] and LPD1 [W0TFW6_KLUMD] and KGD1 [W0TDY2_KLUMD])

45. glycine-cleavage complex (lipoamide) (No1) (r_0505No1)
   3.0899e-07 prot_W0TBW1 [cytoplasm] + 3.0899e-07 prot_W0TCR3 [cytoplasm] + 3.0899e-07 prot_W0TD64 [cytoplasm] + 3.0899e-07 prot_W0TFW6 [cytoplasm] + pmet_r_0505 [mitochondrion] → H+ [mitochondrion] + lipoamide [mitochondrion] + NADH [mitochondrion]
   Genes: GCV3 [W0TCR3_KLUMD] and GCV1 [W0TBW1_KLUMD] and LPD1 [W0TFW6_KLUMD] and GCV2 [W0TD64_KLUMD]

46. oxoglutarate dehydrogenase (lipoamide) (No1) (r_0832No1)
   2-oxoglutarate [mitochondrion] + H+ [mitochondrion] + lipoamide [mitochondrion] + 4.2801e-07 prot_W0TFW6 [cytoplasm] + 4.2801e-07 prot_W0TBX1 [cytoplasm] + 4.2801e-07 prot_W0TDY2 [cytoplasm] → CO2 [mitochondrion] + S(8)-succinyldihydrolipoamide [mitochondrion]
   Genes: KGD2 [W0TBX1_KLUMD] and LPD1 [W0TFW6_KLUMD] and KGD1 [W0TDY2_KLUMD]

47. oxoglutarate dehydrogenase (dihydrolipoamide S-succinyltransferase) (No1) (r_0831No1)
   CoA [mitochondrion] + S(8)-succinyldihydrolipoamide [mitochondrion] + 3.0899e-07 prot_W0TFW6 [cytoplasm] + 3.0899e-07 prot_W0TBX1 [cytoplasm] + 3.0899e-07 prot_W0TDY2 [cytoplasm] → dihydrolipoamide [mitochondrion] + succinyl-CoA [mitochondrion]
   Genes: KGD2 [W0TBX1_KLUMD] and LPD1 [W0TFW6_KLUMD] and KGD1 [W0TDY2_KLUMD]

48. glycine-cleavage complex (lipoamide) (No2) (r_0505No2)
   3.0899e-07 prot_W0TFW6 [cytoplasm] + pmet_r_0505 [mitochondrion] + 3.0899e-07 prot_W0TBX1 [cytoplasm] + 3.0899e-07 prot_W0TDY2 [cytoplasm] → H+ [mitochondrion] + lipoamide [mitochondrion] + NADH [mitochondrion]
   Genes: KGD2 [W0TBX1_KLUMD] and LPD1 [W0TFW6_KLUMD] and KGD1 [W0TDY2_KLUMD]

49. glycine-cleavage complex (lipoylprotein) (No1) (r_0506No1)
   H+ [mitochondrion] + L-glycine [mitochondrion] + lipoylprotein [mitochondrion] + 3.0899e-07 prot_W0TBW1 [cytoplasm] + 3.0899e-07 prot_W0TCR3 [cytoplasm] + 3.0899e-07 prot_W0TD64 [cytoplasm] + 3.0899e-07 prot_W0TFW6 [cytoplasm] → CO2 [mitochondrion] + S(8)-aminomethyldihydrolipoylprotein [mitochondrion]
   Genes: GCV3 [W0TCR3_KLUMD] and GCV1 [W0TBW1_KLUMD] and LPD1 [W0TFW6_KLUMD] and GCV2 [W0TD64_KLUMD]

50. glycine-cleavage complex (lipoylprotein) (No1) (r_0507No1)
   S(8)-aminomethyldihydrolipoylprotein [mitochondrion] + THF [mitochondrion] + 3.0899e-07 prot_W0TBW1 [cytoplasm] + 3.0899e-07 prot_W0TCR3 [cytoplasm] + 3.0899e-07 prot_W0TD64 [cytoplasm] + 3.0899e-07 prot_W0TFW6 [cytoplasm] → 5,10-methylenetetrahydrofolate [mitochondrion] + ammonium [mitochondrion] + dihydrolipoylprotein [mitochondrion]
   Genes: GCV3 [W0TCR3_KLUMD] and GCV1 [W0TBW1_KLUMD] and LPD1 [W0TFW6_KLUMD] and GCV2 [W0TD64_KLUMD]

51. glycine-cleavage complex (lipoylprotein) (No1) (r_0508No1)
   dihydrolipoylprotein [mitochondrion] + NAD [mitochondrion] + 3.0899e-07 prot_W0TBW1 [cytoplasm] + 3.0899e-07 prot_W0TCR3 [cytoplasm] + 3.0899e-07 prot_W0TD64 [cytoplasm] + 3.0899e-07 prot_W0TFW6 [cytoplasm] → H+ [mitochondrion] + lipoylprotein [mitochondrion] + NADH [mitochondrion]
   Genes: GCV3 [W0TCR3_KLUMD] and GCV1 [W0TBW1_KLUMD] and LPD1 [W0TFW6_KLUMD] and GCV2 [W0TD64_KLUMD]

52. phosphoglycerate dehydrogenase (No1) (r_0891No1)
   3-phosphonato-D-glycerate(3-) + NAD + 8.9318e-07 prot_W0T830 → 3-phospho-hydroxypyruvate + H+ + NADH  (cytoplasm)
   Genes: SER33 [W0T830_KLUMD]

53. phosphoglycerate mutase (arm) (arm_r_0893)
   3-phosphonato-D-glycerate(3-) → pmet_r_0893  (cytoplasm)
   Genes: YOR283W [W0T550_KLUMD] or GPM1 [W0T6W1_KLUMD]

54. phosphoglycerate mutase (No1) (r_0893No1)
   pmet_r_0893 + 5.2411e-07 prot_W0T550 → 2-phospho-D-glyceric acid  (cytoplasm)
   Genes: YOR283W [W0T550_KLUMD]

55. phosphoglycerate mutase (reversible) (arm) (arm_r_0893_REV)
   2-phospho-D-glyceric acid → pmet_r_0893_REV  (cytoplasm)
   Genes: YOR283W [W0T550_KLUMD] or GPM1 [W0T6W1_KLUMD]

56. phosphoglycerate mutase (reversible) (No1) (r_0893_REVNo1)
   5.2411e-07 prot_W0T550 + pmet_r_0893_REV → 3-phosphonato-D-glycerate(3-)  (cytoplasm)
   Genes: YOR283W [W0T550_KLUMD]

57. phosphoglycerate mutase (reversible) (No2) (r_0893_REVNo2)
   5.2411e-07 prot_W0T6W1 + pmet_r_0893_REV → 3-phosphonato-D-glycerate(3-)  (cytoplasm)
   Genes: GPM1 [W0T6W1_KLUMD]

58. phosphoglycerate mutase (No2) (r_0893No2)
   5.2411e-07 prot_W0T6W1 + pmet_r_0893 → 2-phospho-D-glyceric acid  (cytoplasm)
   Genes: GPM1 [W0T6W1_KLUMD]